A KEGG organism pathway
Organism: Polynucleobacter necessarius (Prokaryotes > Bacteria > Betaproteobacteria > Polynucleobacter)
Genes are placed on KEGG's reference pathway by orthology. The organism may not use every step.
Only part of this genome's gene assignments is listed here.

Reaction sequence 1 (genes listed for only part of it)
(1) Propanoyl-CoA => (S)-Methylmalonyl-CoA. ATP + Propanoyl-CoA + HCO3- <=> ADP + Orthophosphate + (S)-Methylmalonyl-CoA (R01859, EC 6.4.1.3). Catalysed by propionyl-CoA carboxylase alpha subunit: Pnec_0929; propionyl-CoA carboxylase beta subunit: Pnec_0930.
(2) (S)-Methylmalonyl-CoA <=> (R)-Methylmalonyl-CoA. Reaction R02765.
(3) (R)-Methylmalonyl-CoA <=> Succinyl-CoA (R00833, EC 5.4.99.2). Catalysed by methylmalonyl-CoA mutase: Pnec_0932.

Further reactions
  L-Leucine <=> 4-Methyl-2-oxopentanoate. L-Leucine + 2-Oxoglutarate <=> 4-Methyl-2-oxopentanoate + L-Glutamate (R01090, EC 2.6.1.42). Catalysed by branched-chain amino acid aminotransferase: Pnec_1533.
  Enzyme N6-(dihydrolipoyl)lysine => Enzyme N6-(lipoyl)lysine. Enzyme N6-(dihydrolipoyl)lysine + NAD+ <=> Enzyme N6-(lipoyl)lysine + NADH + H+ (R07618, EC 1.8.1.4). Catalysed by dihydrolipoyl dehydrogenase: Pnec_0996, Pnec_1086.
  3-Methylbutanoyl-CoA => 3-Methylcrotonyl-CoA. 3-Methylbutanoyl-CoA + FAD <=> 3-Methylcrotonyl-CoA + FADH2 (R04095, EC 1.3.8.7). Catalysed by acyl-CoA dehydrogenase: Pnec_0573.
  (S)-2-Methylbutanoyl-CoA => 2-Methylbut-2-enoyl-CoA. (S)-2-Methylbutanoyl-CoA + Acceptor <=> 2-Methylbut-2-enoyl-CoA + Reduced acceptor (R03172, EC 1.3.8.7). Catalysed by acyl-CoA dehydrogenase: Pnec_0573.
  2-Methylbut-2-enoyl-CoA => (2S,3S)-3-Hydroxy-2-methylbutanoyl-CoA. (2S,3S)-3-Hydroxy-2-methylbutanoyl-CoA <=> 2-Methylbut-2-enoyl-CoA + H2O (R04204, EC 4.2.1.17). Catalysed by enoyl-CoA hydratase: Pnec_0166.
  2-Methylacetoacetyl-CoA => Propanoyl-CoA + Acetyl-CoA. Propanoyl-CoA + Acetyl-CoA <=> CoA + 2-Methylacetoacetyl-CoA (R00927, EC 2.3.1.16). Catalysed by acetyl-CoA acyltransferase: Pnec_0964.
  Acetyl-CoA <=> Acetoacetyl-CoA. 2 Acetyl-CoA <=> CoA + Acetoacetyl-CoA (R00238, EC 2.3.1.16, 2.3.1.9). Catalysed by acetyl-CoA C-acetyltransferase: Pnec_0914; acetyl-CoA acyltransferase: Pnec_0964.
  2-Methylpropanoyl-CoA => 2-Methylprop-2-enoyl-CoA. 2-Methylpropanoyl-CoA + Acceptor <=> 2-Methylprop-2-enoyl-CoA + Reduced acceptor (R02661, EC 1.3.8.7). Catalysed by acyl-CoA dehydrogenase: Pnec_0573.
  2-Methylprop-2-enoyl-CoA => (S)-3-Hydroxyisobutyryl-CoA. 2-Methylprop-2-enoyl-CoA + H2O <=> (S)-3-Hydroxyisobutyryl-CoA (R04224, EC 4.2.1.17). Catalysed by enoyl-CoA hydratase: Pnec_0166.
  3-Methylcrotonyl-CoA <=> 3-Hydroxyisovaleryl-CoA. 3-Hydroxyisovaleryl-CoA <=> 3-Methylcrotonyl-CoA + H2O (R04137, EC 4.2.1.17). Catalysed by enoyl-CoA hydratase: Pnec_0166.
  Acetoacetate <=> Acetoacetyl-CoA. Succinyl-CoA + Acetoacetate <=> Succinate + Acetoacetyl-CoA (R00410, EC 2.8.3.5). Catalysed by 3-oxoacid CoA-transferase subunit A: Pnec_1014; 3-oxoacid CoA-transferase subunit B: Pnec_1013.
  L-Valine <=> 3-Methyl-2-oxobutanoic acid. L-Valine + 2-Oxoglutarate <=> 3-Methyl-2-oxobutanoic acid + L-Glutamate (R01214, EC 2.6.1.42). Catalysed by branched-chain amino acid aminotransferase: Pnec_1533.
  L-Isoleucine <=> (S)-3-Methyl-2-oxopentanoic acid. L-Isoleucine + 2-Oxoglutarate <=> (S)-3-Methyl-2-oxopentanoic acid + L-Glutamate (R02199, EC 2.6.1.42). Catalysed by branched-chain amino acid aminotransferase: Pnec_1533.

This pathway is Valine, leucine and isoleucine degradation - Polynucleobacter necessarius.
KEGG pathway pne00280
Class: Metabolism > Amino acid metabolism
